Organism: Colwellia psychrerythraea. Proteins placed by automatic annotation (unreviewed entries).

Sub-pathway: (S)-ureidoglycolate from allantoate (aminidohydrolase route)
Step 1 of 1: allantoicase (EC 3.5.3.4). Genes: alc (ND2E_1786, A0A099KXP6)
  allantoate + H2O = (S)-ureidoglycolate + urea [RHEA:11016]

Pathway: (S)-allantoin degradation (nitrogen metabolism) in Colwellia psychrerythraea.
